# RNA processing > organelle machinery > pre-mRNA splicing > plastidial RNA splicing > group-II intron splicing > basal splicing factor (RH3)

Organism: Physcomitrium patens
Source: MapMan bin assignment (PLAZA 5.0)

Genes assigned to this bin (4):
LOC112273874, LOC112275960, LOC112278326, LOC112279693

Identifier: 16.11.4.1.1.5
Parent bin: RNA processing > organelle machinery > pre-mRNA splicing > plastidial RNA splicing > group-II intron splicing
